Pathway: Platelet activation - Panthera tigris altaica (Amur tiger)
KEGG pathway ptg04611
Organism: Panthera tigris altaica (Amur tiger) (Eukaryotes > Animals > Mammals > Carnivora)
Derived from the reference map by orthology, which does not show that the pathway is active here.
Class: Organismal Systems > Immune system

Platelets play a key and beneficial role for primary hemostasis on the disruption of the integrity of vessel wall. Platelet adhesion and activation at sites of vascular wall injury is initiated by adhesion to adhesive macromolecules, such as collagen and von Willebrand factor (vWF), or by soluble platelet agonists, such as ADP, thrombin, and thromboxane A2. Different receptors are stimulated by various agonists, almost converging in increasing intracellular Ca2+ concentration that stimulate platelet shape change and granule secretion and ultimately induce the "inside-out" signaling process leading to activation of the ligand-binding function of integrin alpha IIb beta 3. Binding of alpha IIb beta 3 to its ligands, mainly fibrinogen, mediates platelet adhesion and aggregation and triggers "outside-in" signaling, resulting in platelet spreading, additional granule secretion, stabilization of platelet adhesion and aggregation, and clot retraction.

Interactions and regulation (reference wiring, genes placed by orthology)
* Key: -> activation, -| inhibition, => induced expression, =| repressed expression, --- binding, -+- dissociation, ..> indirect effect, -/- lost interaction, ... state change.
* F2 -> F2R
* F2R -> GNA13; GNAQ
* GNA13 -> ARHGEF1/ARHGEF12
* ARHGEF1/ARHGEF12 -> RHOA
* RHOA -> ROCK1/ROCK2
* ROCK1/ROCK2 -> PPP1CC group (PPP1CC, PPP1CB, PPP1CA, PPP1R12A) (phosphorylation)
* PPP1CC group -> MYL12B/102971525 [MYL12] (dephosphorylation)
* GNAQ -> PLCB2 group (PLCB2, PLCB4, PLCB1, PLCB3)
* PLCB2 group -> D-myo-Inositol 1,4,5-trisphosphate; Diacylglycerol
* D-myo-Inositol 1,4,5-trisphosphate -> ITPR1/ITPR2/ITPR3
* Diacylglycerol -> PRKCI/102960685 [PRKCZ]/102960973 [PRKCZ]; RASGRP1/RASGRP2
* RASGRP1/RASGRP2 -> RAP1A/RAP1B
* RASGRP1/RASGRP2 -> PLA2G4A group (PLA2G4A, PLA2G4B, PLA2G4E, PLA2G4F, PLA2G4D) (indirect effect)
* RAP1A/RAP1B -> APBB1IP
* APBB1IP -> TLN1/TLN2
* TLN1/TLN2 -> ITGA2B/ITGB3
* ITGA2B/ITGB3 -> GNA13
* ITGA2B/ITGB3 --- FGA/FGB/FGG
* GNA13 -> SRC
* SRC -> ARHGAP35 (phosphorylation)
* ARHGAP35 -| RHOA
* PLA2G4A group -> Arachidonate
* PRKCI/102960685 [PRKCZ]/102960973 [PRKCZ] -> RAP1A/RAP1B
* ATP -> P2RX1
* STIM1 -> ORAI1 (indirect effect)
* ADP -> P2RX1; P2RY1; P2RY12
* P2RY1 -> GNAQ
* P2RY12 -> GNAI3/GNAI1/GNAI2
* GNAI3/GNAI1/GNAI2 -> PIK3CG/PIK3R5/PIK3R6
* GNAI3/GNAI1/GNAI2 -| ADCY1 group (ADCY1, ADCY2, ADCY3, ADCY4, ADCY5, ADCY6, ADCY7, ADCY8, ADCY9)
* ADCY1 group -> 3',5'-Cyclic AMP
* 3',5'-Cyclic AMP -| ITPR1/ITPR2/ITPR3
* 3',5'-Cyclic AMP -> PRKACA/PRKACB
* PRKACA/PRKACB -> VASP (phosphorylation)
* VASP -> ACTB/ACTG1
* ACTB/ACTG1 -> ITGA2B/ITGB3
* Calcium cation -> MYLK2 group (MYLK2, MYLK3, MYLK4, MYLK); RASGRP1/RASGRP2
* MYLK2 group -> MYL12B/102971525 [MYL12] (phosphorylation)
* FERMT3 -> ITGA2B/ITGB3
* COL1A1/COL1A2/COL3A1 -> GP6; ITGA2/ITGB1
* GP6 --- LYN; FYN; FCER1G
* FCER1G --- SYK
* FCER1G -> PIK3CD group (PIK3CD, PIK3CA, PIK3CB, PIK3R3, PIK3R1, PIK3R2)
* PIK3CD group -> the complex of LCP2 + BTK + PLCG2; AKT3/AKT2 (indirect effect)
* AKT3/AKT2 -> NOS3 (phosphorylation)
* NOS3 -> Nitric oxide
* Nitric oxide -> GUCY1A2 group (GUCY1A2, GUCY1A3, GUCY1B3, 102970885 [GUCY1B])
* GUCY1A2 group -> 3',5'-Cyclic GMP
* 3',5'-Cyclic GMP -> PRKG1/PRKG2
* PRKG1/PRKG2 -> MAPK12 group (MAPK12, MAPK11, MAPK13, MAPK14)
* MAPK12 group -> MAPK3/MAPK1
* MAPK3/MAPK1 -> PLA2G4A group (indirect effect)
* FYN -> FCER1G (phosphorylation)
* LYN -> FCER1G (phosphorylation)
* ITGA2/ITGB1 -> PIK3CD group
* GNAS -> ADCY1 group
* Phosphatidylinositol-3,4,5-trisphosphate -> RASGRP1/RASGRP2; AKT3/AKT2
* SYK -> PLCG2
* PLCG2 -> D-myo-Inositol 1,4,5-trisphosphate; Diacylglycerol
* ADAMTS13 -| VWF
* VWF -> the complex of GP1BA + GP5
* the complex of GP1BA + GP5 --- LYN
* the complex of GP1BA + GP5 -> PIK3CD group
* PTGS1 -> Prostaglandin H2; Prostaglandin G2
* TBXAS1 -> Thromboxane A2

Genes
* PTGS1 (102964670): prostaglandin-endoperoxide synthase 1 [K00509; EC 1.14.99.1]
* MYLK2 (102951994): myosin light chain kinase 2 [K00907; EC 2.7.11.18]
* MYLK3 (102962607): myosin light chain kinase 3 [K00907; EC 2.7.11.18]
* MYLK4 (102968305): myosin light chain kinase family member 4 [K00907; EC 2.7.11.18]
* MYLK (102972928): myosin light chain kinase [K00907; EC 2.7.11.18]
* PIK3CD (102953082): phosphatidylinositol-4,5-bisphosphate 3-kinase catalytic subunit delta [K00922; EC 2.7.1.153]
* PIK3CA (102965070): phosphatidylinositol-4,5-bisphosphate 3-kinase catalytic subunit alpha [K00922; EC 2.7.1.153]
* PIK3CB (102972487): phosphatidylinositol-4,5-bisphosphate 3-kinase catalytic subunit beta [K00922; EC 2.7.1.153]
* F2 (102950768): coagulation factor II, thrombin [K01313; EC 3.4.21.5]
* TBXAS1 (102970130): thromboxane A synthase 1 [K01832; EC 5.3.99.5]
* PIK3R3 (102949853): phosphoinositide-3-kinase regulatory subunit 3 [K02649]
* PIK3R1 (102952993): phosphoinositide-3-kinase regulatory subunit 1 [K02649]
* PIK3R2 (102967709): phosphoinositide-3-kinase regulatory subunit 2 [K02649]
* VWF (102965421): von Willebrand factor [K03900]
* FGA (102965018): fibrinogen alpha chain [K03903]
* FGB (102963657): fibrinogen beta chain [K03904]
* FGG (102965309): fibrinogen gamma chain [K03905]
* F2R (102964799): coagulation factor II thrombin receptor [K03914]
* P2RY1 (102957049): purinergic receptor P2Y1 [K04270]
* P2RY12 (102960449): purinergic receptor P2Y12 [K04298]
* PRKACA (102948983): protein kinase cAMP-activated catalytic subunit alpha [K04345; EC 2.7.11.11]
* PRKACB (102972158): protein kinase cAMP-activated catalytic subunit beta [K04345; EC 2.7.11.11]
* RASGRP1 (102957207): RAS guanyl-releasing protein 1 [K04350]
* RAP1A (102963243): RAP1A, member of RAS oncogene family [K04353]
* MAPK3 (102960964): mitogen-activated protein kinase 3 [K04371; EC 2.7.11.24]
* MAPK1 (102964841): mitogen-activated protein kinase 1 [K04371; EC 2.7.11.24]
* MAPK12 (102960306): mitogen-activated protein kinase 12 [K04441; EC 2.7.11.24]
* MAPK11 (102960590): mitogen-activated protein kinase 11 [K04441; EC 2.7.11.24]
* MAPK13 (102968191): mitogen-activated protein kinase 13 [K04441; EC 2.7.11.24]
* MAPK14 (102968482): mitogen-activated protein kinase 14 [K04441; EC 2.7.11.24]
* AKT3 (102952603): AKT serine/threonine kinase 3 [K04456; EC 2.7.11.1]
* AKT2 (102954757): AKT serine/threonine kinase 2 [K04456; EC 2.7.11.1]
* RHOA (102952555): ras homolog family member A [K04513]
* ROCK1 (102963520): Rho associated coiled-coil containing protein kinase 1 [K04514; EC 2.7.11.39]
* GNAI3 (102951159): G protein subunit alpha i3 [K04630]
* GNAI1 (102954501): G protein subunit alpha i1 [K04630]
* GNAI2 (102962946): G protein subunit alpha i2 [K04630]
* GNAS (102964541): GNAS complex locus [K04632]
* GNAQ (102954227): G protein subunit alpha q [K04634]
* GNA13 (102964498): G protein subunit alpha 13 [K04639]
* ITPR1 (102963245): inositol 1,4,5-trisphosphate receptor type 1 [K04958]
* ITPR2 (102971840): inositol 1,4,5-trisphosphate receptor type 2 [K04959]
* ITPR3 (102967639): inositol 1,4,5-trisphosphate receptor type 3 [K04960]
* P2RX1 (102963241): purinergic receptor P2X 1 [K05215]
* ACTB (102971401): actin beta [K05692]
* ACTG1 (102971629): actin gamma 1 [K05692]
* FYN (102956260): FYN proto-oncogene, Src family tyrosine kinase [K05703; EC 2.7.10.2]
* SRC (102968822): SRC proto-oncogene, non-receptor tyrosine kinase [K05704; EC 2.7.10.2]
* ITGB1 (102967350): integrin subunit beta 1 [K05719]
* ARHGAP35 (102961807): Rho GTPase activating protein 35 [K05732]
* LYN (102957150): LYN proto-oncogene, Src family tyrosine kinase [K05854; EC 2.7.10.2]
* SYK (102964642): spleen associated tyrosine kinase [K05855; EC 2.7.10.2]
* PLCB2 (102959485): phospholipase C beta 2 [K05858; EC 3.1.4.11]
* PLCB4 (102960646): phospholipase C beta 4 [K05858; EC 3.1.4.11]
* PLCB1 (102961121): phospholipase C beta 1 [K05858; EC 3.1.4.11]
* PLCB3 (102961437): phospholipase C beta 3 [K05858; EC 3.1.4.11]
* PLCG2 (102963653): phospholipase C gamma 2 [K05859; EC 3.1.4.11]
* PRKCI (102958797): protein kinase C iota [K06069; EC 2.7.11.13]
* COL1A1 (102967512): collagen type I alpha 1 chain [K06236]
* COL1A2 (102971076): collagen type I alpha 2 chain [K06236]
* GP5 (102955647): platelet glycoprotein V [K06260]
* GP1BA (102972399): platelet glycoprotein Ib alpha chain [K06261]
* GP6 (102962343): platelet glycoprotein VI [K06264]
* PPP1CC (102948702): protein phosphatase 1 catalytic subunit gamma [K06269; EC 3.1.3.16]
* PPP1CB (102970154): protein phosphatase 1 catalytic subunit beta [K06269; EC 3.1.3.16]
* PPP1CA (107180886): protein phosphatase 1 catalytic subunit alpha [K06269; EC 3.1.3.16]
* PPP1R12A (102951696): protein phosphatase 1 regulatory subunit 12A [K06270]
* TLN1 (102951825): talin [K06271]
* TLN2 (102955032): talin [K06271]
* VASP (102948970): vasodilator-stimulated phosphoprotein [K06274]
* ITGA2B (102951724): integrin subunit alpha 2b [K06476]
* ITGA2 (102958888): integrin subunit alpha 2 [K06481]
* ITGB3 (102963673): integrin subunit beta 3 [K06493]
* LCP2 (102948687): lymphocyte cytosolic protein 2 [K07361]
* BTK (102948492): Bruton tyrosine kinase [K07370; EC 2.7.10.2]
* PRKG1 (102969150): protein kinase, cGMP-dependent, type I [K07376; EC 2.7.11.12]
* ARHGEF12 (102949630): Rho guanine nucleotide exchange factor 12 [K07532]
* RAP1B (102965011): RAP1B, member of RAS oncogene family [K07836]
* FCER1G (102966015): Fc fragment of IgE receptor Ig [K07983]
* ADCY1 (102961712): adenylate cyclase 1 [K08041; EC 4.6.1.1]
* ADCY2 (102949732): adenylate cyclase 2 [K08042; EC 4.6.1.1]
* ADCY3 (102952000): adenylate cyclase 3 [K08043; EC 4.6.1.1]
* ADCY4 (102965866): adenylate cyclase 4 [K08044; EC 4.6.1.1]
* ADCY5 (102969833): adenylate cyclase 5 [K08045; EC 4.6.1.1]
* ADCY6 (102949044): adenylate cyclase 6 [K08046; EC 4.6.1.1]
* ADCY7 (102972917): adenylate cyclase 7 [K08047; EC 4.6.1.1]
* ADCY8 (102948581): adenylate cyclase 8 [K08048; EC 4.6.1.1]
* ADCY9 (102969003): adenylate cyclase 9 [K08049; EC 4.6.1.1]
* SNAP23 (102963192): synaptosome associated protein 23 [K08508]
* VAMP8 (102961946): vesicle associated membrane protein 8 [K08512]
* ADAMTS13 (102959927): ADAM metallopeptidase with thrombospondin type 1 motif 13 [K08627; EC 3.4.24.87]
* GUCY1A2 (102956040): guanylate cyclase 1 soluble subunit alpha 2 [K12318; EC 4.6.1.2]
* GUCY1A3 (102969669): guanylate cyclase 1 soluble subunit alpha [K12318; EC 4.6.1.2]
* GUCY1B3 (102963951): guanylate cyclase 1 soluble subunit beta [K12319; EC 4.6.1.2]
* 102970885: guanylate cyclase soluble subunit beta-2-like [K12319; EC 4.6.1.2]
* ARHGEF1 (102956204): Rho guanine nucleotide exchange factor 1 [K12330]
* RASGRP2 (102958860): RAS guanyl-releasing protein 2 [K12361]
* MYL12B (102971233): myosin regulatory light chain 12B [K12757]
* 102971525: myosin regulatory light polypeptide 9 [K12757]
* NOS3 (102967516): nitric oxide synthase 3 [K13242; EC 1.14.13.39]
* ORAI1 (102972831): ORAI calcium release-activated calcium modulator 1 [K16056]
* STIM1 (102953812): stromal interaction molecule 1 [K16059]
* PLA2G4A (102948969): phospholipase A2 group IVA [K16342; EC 3.1.1.4]
* PLA2G4B (102959018): phospholipase A2 group IVB [K16342; EC 3.1.1.4]
* PLA2G4E (102959667): phospholipase A2 group IVE [K16342; EC 3.1.1.4]
* PLA2G4F (102959937): phospholipase A2 group IVF [K16342; EC 3.1.1.4]
* PLA2G4D (102964036): phospholipase A2 group IVD [K16342; EC 3.1.1.4]
* FERMT3 (102962573): kindlin 3 [K17084]
* ROCK2 (102949986): Rho associated coiled-coil containing protein kinase 2 [K17388; EC 2.7.11.39]
* APBB1IP (102970811): amyloid beta A4 precursor protein-binding family B member 1-interacting protein [K17704]
* 102960685: protein kinase C zeta type-like [K18952; EC 2.7.11.13]
* 102960973: protein kinase C zeta type [K18952; EC 2.7.11.13]
* PRKG2 (102949245): protein kinase, cGMP-dependent, type II [K19477; EC 2.7.11.12]
* COL3A1 (102969118): collagen type III alpha 1 chain [K19720]
* PIK3CG (102953306): phosphatidylinositol-4,5-bisphosphate 3-kinase catalytic subunit gamma [K21289; EC 2.7.1.153]
* PIK3R5 (102954383): phosphoinositide-3-kinase regulatory subunit 5 [K21290]
* PIK3R6 (102954665): phosphoinositide-3-kinase regulatory subunit 6 [K21290]
